Organism: Amniculibacterium G2-70, genome GCF_014353055.1 (Bacteroidota); 2 of 2 orthologous groups of one pathway present.

- AdhE, Succinate-semialdehyde dehydrogenase (COG1012; EC 1.2.1.16): H9Q20_RS01595 (WP_124640508.1, 453 aa), H9Q20_RS01800 (WP_187478152.1, 541 aa), H9Q20_RS02785 (WP_187478252.1, 516 aa), H9Q20_RS03790 (WP_124641516.1, 830 aa), H9Q20_RS07715 (WP_124640712.1, 431 aa)
  (1) succinate semialdehyde + NADP(+) + H2O = succinate + NADPH + 2 H(+). (2) succinate semialdehyde + NAD(+) + H2O = succinate + NADH + 2 H(+)
- PutA, Proline dehydrogenase (COG0506; EC 1.5.5.2): H9Q20_RS00955 (WP_124641668.1, 390 aa)
  L-proline + a quinone = (S)-1-pyrroline-5-carboxylate + a quinol + H(+)

Pathway or system: Proline degradation.
